A KEGG organism pathway
Organism: Paeniglutamicibacter sp. Y32M11 (Prokaryotes > Bacteria > Actinomycetota > Paeniglutamicibacter)
Genes are placed on KEGG's reference pathway by orthology. The organism may not use every step.

Reaction sequence 1:
1. L-Glutamate => N-Acetyl-L-glutamate. Acetyl-CoA + L-Glutamate <=> CoA + N-Acetyl-L-glutamate (R00259, EC 2.3.1.1). Catalysed by amino-acid N-acetyltransferase: KUF55_00515; glutamate N-acetyltransferase / amino-acid N-acetyltransferase: argJ (KUF55_05825); N-acetylglutamate synthase: KUF55_07220.
2. N-Acetyl-L-glutamate => N-Acetyl-L-glutamate 5-phosphate. ATP + N-Acetyl-L-glutamate <=> ADP + N-Acetyl-L-glutamate 5-phosphate (R02649, EC 2.7.2.8). Catalysed by acetylglutamate kinase: argB (KUF55_05830).
3. N-Acetyl-L-glutamate 5-phosphate => N-Acetyl-L-glutamate 5-semialdehyde. N-Acetyl-L-glutamate 5-semialdehyde + Orthophosphate + NADP+ <=> N-Acetyl-L-glutamate 5-phosphate + NADPH + H+ (R03443, EC 1.2.1.38). Catalysed by N-acetyl-gamma-glutamyl-phosphate reductase: argC (KUF55_05820).
4. N-Acetyl-L-glutamate 5-semialdehyde => N-Acetylornithine. N-Acetylornithine + 2-Oxoglutarate <=> N-Acetyl-L-glutamate 5-semialdehyde + L-Glutamate (R02283, EC 2.6.1.11). Catalysed by acetylornithine/N-succinyldiaminopimelate aminotransferase: KUF55_05835.
5. N-Acetylornithine <=> L-Ornithine. N-Acetylornithine + L-Glutamate <=> L-Ornithine + N-Acetyl-L-glutamate (R02282, EC 2.3.1.35). Catalysed by glutamate N-acetyltransferase / amino-acid N-acetyltransferase: argJ.

Reaction sequence 2:
1. Carbamoyl phosphate + L-Ornithine => L-Citrulline. Carbamoyl phosphate + L-Ornithine <=> Orthophosphate + L-Citrulline (R01398, EC 2.1.3.3). Catalysed by ornithine carbamoyltransferase: argF (KUF55_05840).
2. L-Citrulline + L-Aspartate => N-(L-Arginino)succinate. ATP + L-Citrulline + L-Aspartate <=> AMP + Diphosphate + N-(L-Arginino)succinate (R01954, EC 6.3.4.5). Catalysed by argininosuccinate synthase: argG (KUF55_06970).
3. N-(L-Arginino)succinate => L-Arginine + Fumarate. N-(L-Arginino)succinate <=> Fumarate + L-Arginine (R01086, EC 4.3.2.1). Catalysed by argininosuccinate lyase: argH (KUF55_05880).

Reaction sequence 3 (genes listed for only part of it):
1. Ammonia => L-Glutamine. ATP + L-Glutamate + Ammonia <=> ADP + Orthophosphate + L-Glutamine (R00253, EC 6.3.1.2). Catalysed by glutamine synthetase: glnA (KUF55_06690), glnA (KUF55_06705).
2. L-Glutamine => Carbamoyl phosphate. 2 ATP + L-Glutamine + HCO3- + H2O <=> 2 ADP + Orthophosphate + L-Glutamate + Carbamoyl phosphate (R00575, EC 6.3.5.5). Catalysed by carbamoyl-phosphate synthase large subunit: carB (KUF55_08465); carbamoyl-phosphate synthase small subunit: carA (KUF55_08460).
3. Carbamoyl phosphate => L-Citrulline. Reaction R01398 (argF), as in step 1 of reaction sequence 2.
4. L-Citrulline => N-(L-Arginino)succinate. Reaction R01954 (argG), as in step 2 of reaction sequence 2.
5. N-(L-Arginino)succinate => L-Arginine. Reaction R01086 (argH), as in step 3 of reaction sequence 2.
6. L-Arginine => CO2 + Ammonia. Reaction R13308. No gene is listed for this step.

Further reactions:
- L-Glutamate <=> Ammonia. L-Glutamate + NAD+ + H2O <=> 2-Oxoglutarate + Ammonia + NADH + H+ (R00243, EC 1.4.1.2). Catalysed by glutamate dehydrogenase: KUF55_06520.
- L-Glutamate <=> Ammonia. L-Glutamate + NADP+ + H2O <=> 2-Oxoglutarate + Ammonia + NADPH + H+ (R00248, EC 1.4.1.4). Catalysed by glutamate dehydrogenase (NADP+): gdhA (KUF55_13250).
- L-Glutamine => Ammonia. L-Glutamine + H2O <=> L-Glutamate + Ammonia (R00256, EC 3.5.1.2, 6.3.5.5). Catalysed by glutaminase: glsA (KUF55_03185); carbamoyl-phosphate synthase large subunit: carB; carbamoyl-phosphate synthase small subunit: carA; phosphoribosylformylglycinamidine synthase subunit PurQ / glutaminase: purQ (KUF55_01230).
- Urea => Ammonia + HCO3-. Urea + 2 H2O <=> HCO3- + 2 Ammonia (R13420, EC 3.5.1.5). Catalysed by urease subunit alpha: ureC (KUF55_00860); urease subunit beta: KUF55_00855; urease subunit gamma: KUF55_00850.
- 2-Oxoglutarate => L-Glutamate. L-Alanine + 2-Oxoglutarate <=> Pyruvate + L-Glutamate (R00258, EC 2.6.1.2). Catalysed by alanine-synthesizing transaminase: KUF55_11960.
- 2-Oxoglutarate => L-Glutamate. L-Aspartate + 2-Oxoglutarate <=> Oxaloacetate + L-Glutamate (R00355, EC 2.6.1.1). Catalysed by aspartate aminotransferase: KUF55_12440.

This pathway is Arginine biosynthesis - Paeniglutamicibacter sp. Y32M11.
KEGG pathway paey00220
Class: Metabolism > Amino acid metabolism

Modules complete in this genome:
- Ornithine biosynthesis, glutamate => ornithine (M00028)
- Arginine biosynthesis, ornithine => arginine (M00844)
